One subsystem of EMBL GEMs Ruegeria conchae TW15, a genome-scale metabolic model of Ruegeria conchae TW15: 4 reactions and 4 genes.
The model file names no subsystems; reactions are grouped by the subsystem or pathway that their identifiers have in BiGG, VMH, KEGG or MetaCyc, so a group may be only a fragment of its pathway.

- CoA + H2O → 2 H+ + Pantetheine 4'-phosphate + Adenosine 3',5'-bisphosphate in the cytosol. Acyl Carrier Protein Synthase (EC 3.6.1.-), encoded by WP_010442955.1.
- 2 S-Adenosyl-L-methionine + Coproporphyrinogen III + 2 NADPH + 2 Ferredoxin (oxidized form 4:2) → 2 CO2 + 2 5'-Deoxyadenosine + 2 H+ + 2 L-Methionine + 2 NADP+ + Protoporphyrinogen IX + 2 Ferredoxin (reduced form 4:2) in the cytosol. Oxygen Independent coproporphyrinogen-III oxidase, encoded by WP_010442972.1.
- FADH2 + H+ + 5,10-Methylenetetrahydrofolate → 5-Methyltetrahydrofolate + FAD in the cytosol. 5,10-methylenetetrahydrofolate reductase (FADH2) (EC 1.7.99.5), encoded by WP_010443226.1.
- D-4'-Phosphopantothenate + CTP + L-Cysteine → N-((R)-4-Phosphopantothenoyl)-L-cysteine + CDP + H+ + Phosphate in the cytosol. Phosphopantothenate-cysteine ligase (EC 6.3.2.5), encoded by WP_010442879.1.

Genes: WP_010442955.1, WP_010442972.1, WP_010443226.1, WP_010442879.1

Subsystem: Vitamins and Cofactor Biosynthesis